A KEGG organism pathway
Organism: Babesia microti (Eukaryotes > Protists > Alveolates > Apicomplexans)
Projected from a reference pathway through KEGG orthologs, so not all of it need apply to this organism.

## Reactions
  Acetoacetyl-CoA => Acetyl-CoA. 2 Acetyl-CoA <=> CoA + Acetoacetyl-CoA (R00238, EC 2.3.1.9). Catalysed by acetyl-CoA C-acetyltransferase: BMR1_03g04465.
  [Dihydrolipoyllysine-residue succinyltransferase] S-glutaryldihydrolipoyllysine => Glutaryl-CoA. Glutaryl-CoA + Enzyme N6-(dihydrolipoyl)lysine <=> CoA + [Dihydrolipoyllysine-residue succinyltransferase] S-glutaryldihydrolipoyllysine (R02571, EC 2.3.1.61). Catalysed by 2-oxoglutarate dehydrogenase E2 component (dihydrolipoamide succinyltransferase): BMR1_02g00730.
  Enzyme N6-(dihydrolipoyl)lysine => Enzyme N6-(lipoyl)lysine. Enzyme N6-(dihydrolipoyl)lysine + NAD+ <=> Enzyme N6-(lipoyl)lysine + NADH + H+ (R07618, EC 1.8.1.4). Catalysed by dihydrolipoyl dehydrogenase: BMR1_03g04265.
  Protein lysine => Protein N6-methyl-L-lysine. Protein lysine + S-Adenosyl-L-methionine <=> Protein N6-methyl-L-lysine + S-Adenosyl-L-homocysteine (R03875, EC 2.1.1.361). Catalysed by [histone H4]-lysine20 N-methyltransferase SETD8: BMR1_02g00765.

Name of this pathway: Lysine degradation - Babesia microti
KEGG pathway bmic00310
Class: Metabolism > Amino acid metabolism
